Organism: Rhizoctonia solani. Proteins placed by automatic annotation (unreviewed entries).

Sub-pathway: acetoacetate from (S)-3-hydroxy-3-methylglutaryl-CoA
Step 1 of 1: hydroxymethylglutaryl-CoA lyase (EC 4.1.3.4). Genes: RSOLAG22IIIB_02052 (A0A0K6GC46)
  (3S)-3-hydroxy-3-methylglutaryl-CoA = acetoacetate + acetyl-CoA [RHEA:24404]

Pathway: (S)-3-hydroxy-3-methylglutaryl-CoA degradation (metabolic intermediate metabolism) in Rhizoctonia solani.
